DNA damage response > nucleotide excision repair (NER)
Setaria viridis, MapMan bin assignment (PLAZA 5.0)

Identifier: 14.6
Parent bin: DNA damage response
Child terms with annotated genes: DNA damage response > nucleotide excision repair (NER) > global genome nucleotide excision repair (GG-NER) (5); DNA damage response > nucleotide excision repair (NER) > transcription-coupled nucleotide excision repair (TC-NER) (7); DNA damage response > nucleotide excision repair (NER) > multi-functional TFIIh complex (14); DNA damage response > nucleotide excision repair (NER) > XPF-ERCC1 DNA repair endonuclease complex (2); DNA damage response > nucleotide excision repair (NER) > DNA repair endonuclease (XPG) (1)

DNA damage response > nucleotide excision repair (NER) > global genome nucleotide excision repair (GG-NER) (5):
LOC117845594 LOC117848956 LOC117856088 LOC117839158 LOC117861283

DNA damage response > nucleotide excision repair (NER) > transcription-coupled nucleotide excision repair (TC-NER) (7):
LOC117845303, LOC117845401, LOC117848201, LOC117854861, LOC117855977, LOC117858810, LOC117867065

DNA damage response > nucleotide excision repair (NER) > multi-functional TFIIh complex (14):
LOC117838030 Sevir.5G281666 LOC117860844 LOC117849699 LOC117860606 LOC117847226 LOC117861326 LOC117848211 LOC117865285 LOC117852578 LOC140222378 Sevir.5G281732 LOC117851715 LOC117862425

DNA damage response > nucleotide excision repair (NER) > XPF-ERCC1 DNA repair endonuclease complex (2):
- LOC117836803 (DNA repair endonuclease UVH1)
- LOC117837468 (DNA excision repair protein ERCC-1)

DNA damage response > nucleotide excision repair (NER) > DNA repair endonuclease (XPG) (1):
LOC117836460
